Atrazine degradation in Bradyrhizobium niftali

Class: Xenobiotic degradation. Proteins placed by automatic annotation (unreviewed entries).

Sub-pathway: biuret from cyanurate
Step 1 of 1: cyanuric acid amidohydrolase (EC 3.5.2.15). Genes: E4K65_32080 (A0A4Y9LKH3)
  cyanurate + H2O = 1-carboxybiuret + H(+) [RHEA:70363]
